UMP biosynthesis via de novo pathway in Candidatus Kinetoplastidibacterium galati TCC219

Class: Pyrimidine metabolism. Proteins placed by automatic annotation (unreviewed entries).

Sub-pathway: (S)-dihydroorotate from bicarbonate
Step 1 of 3: carbamoyl-phosphate synthase (glutamine-hydrolyzing) (EC 6.3.5.5); glutaminase (EC 3.5.1.2). Genes: carA (ST1E_0409, M1LTJ9)
  hydrogencarbonate + L-glutamine + 2 ATP + H2O = carbamoyl phosphate + L-glutamate + 2 ADP + phosphate + 2 H(+) [RHEA:18633]
  L-glutamine + H2O = L-glutamate + NH4(+) [RHEA:15889]
Step 1 of 3: carbamoyl-phosphate synthase (glutamine-hydrolyzing) (EC 6.3.5.5); carbamoyl-phosphate synthase (ammonia) (EC 6.3.4.16). Genes: carB (ST1E_0411, M1L8F5)
  hydrogencarbonate + L-glutamine + 2 ATP + H2O = carbamoyl phosphate + L-glutamate + 2 ADP + phosphate + 2 H(+) [RHEA:18633]
  hydrogencarbonate + NH4(+) + 2 ATP = carbamoyl phosphate + 2 ADP + phosphate + 2 H(+) [RHEA:18029]
Step 2 of 3: aspartate carbamoyltransferase (EC 2.1.3.2). Genes: ST1E_0486 (M1MAJ3)
  carbamoyl phosphate + L-aspartate = N-carbamoyl-L-aspartate + phosphate + H(+) [RHEA:20013]
Step 3 of 3: dihydroorotase (EC 3.5.2.3). Genes: pyrC (ST1E_0989, M1M238)
  (S)-dihydroorotate + H2O = N-carbamoyl-L-aspartate + H(+) [RHEA:24296]

Sub-pathway: orotate from (S)-dihydroorotate (quinone route)
Step 1 of 1: dihydroorotate dehydrogenase (quinone) (EC 1.3.5.2). Genes: pyrD (ST1E_0923, M1LYW0)
  (S)-dihydroorotate + a quinone = orotate + a quinol [RHEA:30187]

Sub-pathway: UMP from orotate
Step 1 of 2: orotate phosphoribosyltransferase (EC 2.4.2.10). Genes: pyrE (ST1E_0115, M1M2C7)
  orotidine 5'-phosphate + diphosphate = orotate + 5-phospho-alpha-D-ribose 1-diphosphate [RHEA:10380]
Step 2 of 2: orotidine-5'-phosphate decarboxylase (EC 4.1.1.23). Genes: pyrF (ST1E_0574, M1L8S0)
  orotidine 5'-phosphate + H(+) = UMP + CO2 [RHEA:11596]
